Organism: Psychrobacillus glaciei. Proteins placed by automatic annotation (unreviewed entries).

Sub-pathway: S-methyl-5-thio-alpha-D-ribose 1-phosphate from S-methyl-5'-thioadenosine (hydrolase route)
Step 1 of 2: adenosylhomocysteine nucleosidase (EC 3.2.2.9); methylthioadenosine nucleosidase (EC 3.2.2.16). Genes: mtnN (PB01_12105, A0A5J6SNB6)
  S-methyl-5'-thioadenosine + H2O = 5-(methylsulfanyl)-D-ribose + adenine [RHEA:13617]
  S-adenosyl-L-homocysteine + H2O = S-(5-deoxy-D-ribos-5-yl)-L-homocysteine + adenine [RHEA:17805]
  5'-deoxyadenosine + H2O = 5-deoxy-D-ribose + adenine [RHEA:29859]
Step 2 of 2: S-methyl-5-thioribose kinase (EC 2.7.1.100). Genes: mtnK (PB01_20410, A0A5J6SSH9)
  5-(methylsulfanyl)-D-ribose + ATP = 5-(methylsulfanyl)-alpha-D-ribose 1-phosphate + ADP + H(+) [RHEA:22312]

Sub-pathway: L-methionine from S-methyl-5-thio-alpha-D-ribose 1-phosphate
Step 1 of 6: S-methyl-5-thioribose-1-phosphate isomerase (EC 5.3.1.23). Genes: mtnA (PB01_20405, A0A5J6SV62)
  5-(methylsulfanyl)-alpha-D-ribose 1-phosphate = 5-(methylsulfanyl)-D-ribulose 1-phosphate [RHEA:19989]
Step 2 of 6: methylthioribulose 1-phosphate dehydratase (EC 4.2.1.109). Genes: mtnB (PB01_20425, A0A5J6SSE1)
  5-(methylsulfanyl)-D-ribulose 1-phosphate = 5-methylsulfanyl-2,3-dioxopentyl phosphate + H2O [RHEA:15549]
Step 3 of 6: 2,3-diketo-5-methylthiopentyl-1-phosphate enolase (EC 5.3.2.5). Genes: mtnW (PB01_20415, A0A5J6SSK0)
  5-methylsulfanyl-2,3-dioxopentyl phosphate = 2-hydroxy-5-methylsulfanyl-3-oxopent-1-enyl phosphate [RHEA:18769]
Step 4 of 6: 2-hydroxy-3-keto-5-methylthiopentenyl-1-phosphate phosphatase (EC 3.1.3.87). Genes: mtnX (PB01_20420, A0A5J6SXA4)
  2-hydroxy-5-methylsulfanyl-3-oxopent-1-enyl phosphate + H2O = 1,2-dihydroxy-5-(methylsulfanyl)pent-1-en-3-one + phosphate [RHEA:14481]
Step 5 of 6: acireductone dioxygenase (Fe(2+)-requiring) (EC 1.13.11.54); acireductone dioxygenase (Ni(2+)-requiring) (EC 1.13.11.53). Genes: mtnD (PB01_20430, A0A5J6STT8)
  1,2-dihydroxy-5-(methylsulfanyl)pent-1-en-3-one + O2 = 4-methylsulfanyl-2-oxobutanoate + formate + 2 H(+) [RHEA:24504]
  1,2-dihydroxy-5-(methylsulfanyl)pent-1-en-3-one + O2 = 3-(methylsulfanyl)propanoate + CO + formate + 2 H(+) [RHEA:14161]

Pathway: L-methionine biosynthesis via salvage pathway (amino-acid biosynthesis) in Psychrobacillus glaciei.
